Organism: Methanothermus fervidus DSM 2088. Proteins placed by automatic annotation (unreviewed entries).

Member: deoxyhypusine synthase (EC 2.5.1.46). Genes: dys (Mfer_0088, E3GX03)
  [eIF5A protein]-L-lysine + spermidine = [eIF5A protein]-deoxyhypusine + propane-1,3-diamine [RHEA:33299]

Pathway: eIF5A hypusination (protein modification) in Methanothermus fervidus DSM 2088.
